MapMan bin: RNA biosynthesis > RNA polymerase II-dependent transcription > transcription co-activation > TAF module shared with SAGA/TFIId complexes
Species: Vanilla planifolia
Database: MapMan bin assignment (PLAZA 5.0)
Identifier: 15.3.4.1
Parent bin: RNA biosynthesis > RNA polymerase II-dependent transcription > transcription co-activation
Child terms with annotated genes: RNA biosynthesis > RNA polymerase II-dependent transcription > transcription co-activation > TAF module shared with SAGA/TFIId complexes > component TAF5 (1); RNA biosynthesis > RNA polymerase II-dependent transcription > transcription co-activation > TAF module shared with SAGA/TFIId complexes > component TAF6 (1); RNA biosynthesis > RNA polymerase II-dependent transcription > transcription co-activation > TAF module shared with SAGA/TFIId complexes > component TAF9 (1); RNA biosynthesis > RNA polymerase II-dependent transcription > transcription co-activation > TAF module shared with SAGA/TFIId complexes > component TAF10 (1); RNA biosynthesis > RNA polymerase II-dependent transcription > transcription co-activation > TAF module shared with SAGA/TFIId complexes > component TAF12 (2)

RNA biosynthesis > RNA polymerase II-dependent transcription > transcription co-activation > TAF module shared with SAGA/TFIId complexes > component TAF5 (1):
- HPP92_014401

RNA biosynthesis > RNA polymerase II-dependent transcription > transcription co-activation > TAF module shared with SAGA/TFIId complexes > component TAF6 (1):
HPP92_020513

RNA biosynthesis > RNA polymerase II-dependent transcription > transcription co-activation > TAF module shared with SAGA/TFIId complexes > component TAF9 (1):
HPP92_016607

RNA biosynthesis > RNA polymerase II-dependent transcription > transcription co-activation > TAF module shared with SAGA/TFIId complexes > component TAF10 (1):
- HPP92_000490

RNA biosynthesis > RNA polymerase II-dependent transcription > transcription co-activation > TAF module shared with SAGA/TFIId complexes > component TAF12 (2):
- HPP92_024388
- HPP92_026973
